2797506.3 (emmamglass/ProbioticsAndWomensHealth): Cyanoamino acid metabolism
Organism: Enterobacter dykesii
3 reactions and 8 genes.
The model file names no subsystems; reactions are grouped by the subsystem or pathway that their identifiers have in BiGG, VMH, KEGG or MetaCyc, so a group may be only a fragment of its pathway.
The model names genes by KEGG entries, such as noa:BKM31_32915. These are probably homologs, not this organism's own genes.

reaction | equation | compartment | EC | gene rule | PMID
(R)-Prunasin beta-D-glucohydrolase | H2O + (R)-Prunasin <=> Mandelonitrile + ALPHA-D-GLUCOSE | cytosol | 3.2.1.118 | noa:BKM31_32915 or mfol:DXT68_14260 or enc:ECL_02390 or now:GBF35_11770 or eau:DI57_04270 | -
amygdalin beta-glucosidase | (R)-Prunasin + ALPHA-D-GLUCOSE <=> (R)-Amygdalin + H2O | cytosol | 3.2.1.117 | noa:BKM31_32915 or mfol:DXT68_14260 or enc:ECL_02390 or now:GBF35_11770 or eau:DI57_04270 | -
(5-Glutamyl)-peptide:amino-acid 5-glutamyltransferase | L-3-Cyanoalanine + L-Glutamate <=> gamma-Glutamyl-beta-cyanoalanine + H2O | cytosol | 2.3.2.2 | eau:DI57_14295 or enx:NI40_001335 or bph:Bphy_4543 | -